# Cell cycle organisation > mitosis and meiosis > meiotic recombination > DNA strand exchange > RAD51c-XRCC3 accessory DSB repair heterodimer

Organism: Brachypodium distachyon
Source: MapMan bin assignment (PLAZA 5.0)

Cell cycle organisation > mitosis and meiosis > meiotic recombination > DNA strand exchange > RAD51c-XRCC3 accessory DSB repair heterodimer > component RAD51C (1):
LOC100846302

Cell cycle organisation > mitosis and meiosis > meiotic recombination > DNA strand exchange > RAD51c-XRCC3 accessory DSB repair heterodimer > component XRCC3 (1):
LOC100831144

Identifier: 13.3.5.4.3
Parent bin: Cell cycle organisation > mitosis and meiosis > meiotic recombination > DNA strand exchange
Child terms with annotated genes: Cell cycle organisation > mitosis and meiosis > meiotic recombination > DNA strand exchange > RAD51c-XRCC3 accessory DSB repair heterodimer > component RAD51C (1); Cell cycle organisation > mitosis and meiosis > meiotic recombination > DNA strand exchange > RAD51c-XRCC3 accessory DSB repair heterodimer > component XRCC3 (1)
